3',5'-cyclic AMP degradation in Drosophila virilis

Class: Purine metabolism. Proteins placed by automatic annotation (unreviewed entries).

Other members. Genes: Dvir\GJ19994 (Dvir_GJ19994, B4LLX8)
